A KEGG organism pathway
Organism: Prochlorococcus sp. MIT 0604 (Prokaryotes > Bacteria > Cyanobacteriota > Prochlorococcus)
The steps and any description are KEGG's general ones. This genome's genes are matched to them by orthology.

## Reaction sequence 1 (genes listed for only part of it)
Step 1: D-Glucose 1-phosphate => dTDP-glucose. dTTP + D-Glucose 1-phosphate <=> Diphosphate + dTDP-glucose (R02328, EC 2.7.7.24). Catalysed by glucose-1-phosphate thymidylyltransferase: EW14_1459.
Step 2: dTDP-glucose => dTDP-4-oxo-6-deoxy-D-glucose. dTDP-glucose <=> dTDP-4-oxo-6-deoxy-D-glucose + H2O (R06513, EC 4.2.1.46). Catalysed by dTDP-glucose 4,6-dehydratase: EW14_1458.
Step 3: dTDP-4-oxo-6-deoxy-D-glucose => dTDP-4-dehydro-beta-L-rhamnose. Reaction R06514. No gene is listed for this step.
Step 4: dTDP-4-dehydro-beta-L-rhamnose => dTDP-L-rhamnose. Reaction R02777. No gene is listed for this step.

This pathway is Polyketide sugar unit biosynthesis - Prochlorococcus sp. MIT 0604.
KEGG pathway prc00523
Class: Metabolism > Metabolism of terpenoids and polyketides
